EMBL GEMs Thauera aminoaromatica S2: Transport, Outer Membrane Porin
Organism: Thauera aminoaromatica S2
83 reactions and 4 genes.
The model file names no subsystems; reactions are grouped by the subsystem or pathway that their identifiers have in BiGG, VMH, KEGG or MetaCyc, so a group may be only a fragment of its pathway.

- D-Glycerate 2-phosphate [extracellular space] <-> D-Glycerate 2-phosphate [periplasm]. D Glycerate 2 phosphate transport via diffusion extracellular to periplasm, encoded by WP_004325323.1.
- 3 Hydroxyphenylacetic acid [extracellular space] <-> 3 Hydroxyphenylacetic acid [periplasm]. 3 hydroxyphenylacetic acid transport via diffusion extracellular to periplasm, encoded by WP_004325323.1.
- L-alanine-D-glutamate-meso-2,6-diaminoheptanedioate [extracellular space] <-> L-alanine-D-glutamate-meso-2,6-diaminoheptanedioate [periplasm]. LalaDgluMdap (tripeptide) transport via diffusion (extracellular to periplasm), no gene assigned.
- 3-Phospho-D-glycerate [extracellular space] <-> 3-Phospho-D-glycerate [periplasm]. 3 Phospho D glycerate transport via diffusion extracellular to periplasm, encoded by WP_004325323.1.
- Cis-Aconitate [extracellular space] <-> Cis-Aconitate [periplasm]. Cisaconitat transport via diffusion extracellular to periplasm, encoded by WP_004325323.1.
- Acetate [extracellular space] <-> Acetate [periplasm]. Acetate transport via diffusion (extracellular to periplasm), encoded by WP_004325393.1.
- Adenine [extracellular space] <-> Adenine [periplasm]. Adenine transport via diffusion (extracellular to periplasm), no gene assigned.
- L-Alanine [extracellular space] <-> L-Alanine [periplasm]. L-alanine transport via diffusion (extracellular to periplasm), no gene assigned.
- L-Arginine [extracellular space] <-> L-Arginine [periplasm]. L-arginine transport via diffusion (extracellular to periplasm), encoded by WP_004312768.1.
- L-Asparagine [extracellular space] <-> L-Asparagine [periplasm]. L-asparagine transport via diffusion (extracellular to periplasm), no gene assigned.
- L-Aspartate [extracellular space] <-> L-Aspartate [periplasm]. L-aspartate transport via diffusion (extracellular to periplasm), no gene assigned.
- Butanesulfonate [extracellular space] <-> Butanesulfonate [periplasm]. Butanesulfonate transport via diffusion (extracellular to periplasm), encoded by WP_004325393.1.
- Butyrate (n-C4:0) [extracellular space] <-> Butyrate (n-C4:0) [periplasm]. Butyrate transport via diffusion (extracellular to periplasm), encoded by WP_004325393.1.
- Calcium [extracellular space] <-> Calcium [periplasm]. Calcium (Ca+2) transport via diffusion (extracellular to periplasm) (EC 3.6.3.8), encoded by WP_004325393.1.
- Cadmium [extracellular space] <-> Cadmium [periplasm]. Cadmium (Cd+2) transport via diffusion (extracellular to periplasm), encoded by WP_004325393.1.
- Cellobiose [extracellular space] <-> Cellobiose [periplasm]. Cellobiose transport transport via diffusion extracellular to periplasm, encoded by WP_004325323.1.
- Cellobiose [periplasm] -> Cellobiose [cytosol]. Cellobiose transport via permease, no gene assigned.
- Chloride [extracellular space] <-> Chloride [periplasm]. Chloride (Cl-1) transport via diffusion (extracellular to periplasm), encoded by WP_004325393.1.
- CO2 [extracellular space] <-> CO2 [periplasm]. CO2 transport via diffusion (extracellular to periplasm), encoded by WP_004325393.1.
- Co2+ [extracellular space] <-> Co2+ [periplasm]. Cobalt (Co+2) transport via diffusion (extracellular to periplasm), encoded by WP_004325393.1.
- Cu2+ [extracellular space] <-> Cu2+ [periplasm]. Copper (Cu+2) transport via diffusion (extracellular to periplasm), encoded by WP_004325393.1.
- Cu+ [extracellular space] <-> Cu+ [periplasm]. Copper (Cu+1) transport via diffusion (extracellular to periplasm), encoded by WP_004325393.1.
- D-Alanine [extracellular space] <-> D-Alanine [periplasm]. D-Alanine transport via diffusion (extracellular to periplasm), no gene assigned.
- D Arabinose [extracellular space] <-> D Arabinose [periplasm]. D-arabinose transport via diffusion (extracellular to periplasm), encoded by WP_004325323.1.
- Decanoate (n-C10:0) [extracellular space] <-> Decanoate (n-C10:0) [periplasm]. Decanoate transport via diffusion (extracellular to periplasm), no gene assigned.
- Deoxyribose [extracellular space] <-> Deoxyribose [periplasm]. Deoxyribose transport via diffusion extracellular to periplasm, encoded by WP_004325323.1.
- Ethanesulfonate [extracellular space] <-> Ethanesulfonate [periplasm]. Ethanesulfonate transport via diffusion (extracellular to periplasm), encoded by WP_004325393.1.
- Ethanol [extracellular space] <-> Ethanol [periplasm]. Ethanol transport via diffusion (extracellular to periplasm), encoded by WP_004325393.1.
- Fe2+ [extracellular space] <-> Fe2+ [periplasm]. Iron (II) transport via diffusion (extracellular to periplasm), encoded by WP_004325393.1.
- Fe3+ [extracellular space] <-> Fe3+ [periplasm]. Iron (III) transport via diffusion (extracellular to periplasm), encoded by WP_004325393.1.
- Formamide [extracellular space] <-> Formamide [periplasm]. Formamide transport via diffusion extracellular to periplasm, encoded by WP_004325323.1.
- Formate [extracellular space] <-> Formate [periplasm]. Formate transport via diffusion (extracellular to periplasm), encoded by WP_004325393.1.
- Sn-Glycero-3-phosphoethanolamine [extracellular space] <-> Sn-Glycero-3-phosphoethanolamine [periplasm]. Glycero-3-phosphoethanolamine transport via diffusion (extracellular to periplasm), no gene assigned.
- D-Gluconate [extracellular space] <-> D-Gluconate [periplasm]. D-gluconate transport via diffusion (extracellular to periplasm), no gene assigned.
- D-Glucose [extracellular space] <-> D-Glucose [periplasm]. Glucose transport via diffusion (extracellular to periplasm), no gene assigned.
- D-Glucuronate [extracellular space] <-> D-Glucuronate [periplasm]. D-glucuronat transport via diffusion (extracellular to periplasm), encoded by WP_004325393.1.
- Glycerol 3-phosphate [extracellular space] <-> Glycerol 3-phosphate [periplasm]. Glycerol-3-phosphate transport via diffusion (extracellular to periplasm), no gene assigned.
- Glycerol [extracellular space] <-> Glycerol [periplasm]. Glycerol transport via diffusion (extracellular to periplasm), encoded by WP_004325393.1.
- Glycine [extracellular space] <-> Glycine [periplasm]. Glycine transport via diffusion (extracellular to periplasm), no gene assigned.
- H2O [extracellular space] <-> H2O [periplasm]. H2O transport via diffusion (extracellular to periplasm), encoded by WP_004303499.1 or WP_004325393.1 (can also be spontaneous).
- H2 [extracellular space] <-> H2 [periplasm]. Hydrogen transport via diffusion (extracellular to periplasm), encoded by WP_004325393.1.
- 3-hydroxycinnamic acid [extracellular space] <-> 3-hydroxycinnamic acid [periplasm]. 3-hydroxycinnamic acid transport via diffusion (extracellular to periplasm), no gene assigned.
- H+ [extracellular space] <-> H+ [periplasm]. Proton transport via diffusion (extracellular to periplasm), encoded by WP_004325393.1.
- Hypoxanthine [extracellular space] <-> Hypoxanthine [periplasm]. Hypoxanthine transport via diffusion (extracellular to periplasm), encoded by WP_004325393.1.
- Isocitrate [extracellular space] <-> Isocitrate [periplasm]. Citrate transport via diffusion extracellular to periplasm, encoded by WP_004325323.1.
- L-Isoleucine [extracellular space] <-> L-Isoleucine [periplasm]. L-isoleucine transport via diffusion (extracellular to periplasm), encoded by WP_004325393.1.
- Isethionic acid [extracellular space] <-> Isethionic acid [periplasm]. Isethionate transport via diffusion (extracellular to periplasm), encoded by WP_004325393.1.
- Potassium [extracellular space] <-> Potassium [periplasm]. Potassium transport via diffusion (extracellular to periplasm), encoded by WP_004325393.1.
- L-Leucine [extracellular space] <-> L-Leucine [periplasm]. L-leucine transport via diffusion (extracellular to periplasm), encoded by WP_004325393.1.
- L-Lactate [extracellular space] <-> L-Lactate [periplasm]. L-lactate transport via diffusion (extracellular to periplasm), no gene assigned.
- L-Lysine [extracellular space] <-> L-Lysine [periplasm]. L-lysine transport via diffusion (extracellular to periplasm), encoded by WP_004312768.1 or WP_004325393.1.
- Melibiose [extracellular space] <-> Melibiose [periplasm]. Melibiose transport via diffusion (extracellular to periplasm), no gene assigned.
- Methanol [extracellular space] <-> Methanol [periplasm]. Methanol transport via diffusion (extracellular to periplasm), encoded by WP_004325393.1.
- Magnesium [extracellular space] <-> Magnesium [periplasm]. Magnesium (Mg+2) transport via diffusion (extracellular to periplasm), encoded by WP_004325393.1.
- Mn2+ [extracellular space] <-> Mn2+ [periplasm]. Manganese (Mn+2) transport via diffusion (extracellular to periplasm), encoded by WP_004325393.1.
- Molybdate [extracellular space] <-> Molybdate [periplasm]. Molybdate transport via diffusion (extracellular to periplasm), encoded by WP_004325393.1.
- Methanesulfonate [extracellular space] <-> Methanesulfonate [periplasm]. Methanesulfonate transport via diffusion (extracellular to periplasm), encoded by WP_004325393.1.
- Nitrous oxide [extracellular space] <-> Nitrous oxide [periplasm]. Nitrious oxide transport via diffusion (extracellular to periplasm), no gene assigned.
- Sodium [extracellular space] <-> Sodium [periplasm]. Sodium transport via diffusion (extracellular to periplasm), encoded by WP_004325393.1.
- Ammonium [extracellular space] <-> Ammonium [periplasm]. Ammonia transport via diffusion (extracellular to periplasm), encoded by WP_004325393.1 (can also be spontaneous).
- Nickel [extracellular space] <-> Nickel [periplasm]. Nickel transport via diffusion (extracellular to periplasm), encoded by WP_004325393.1.
- Nitrite [extracellular space] <-> Nitrite [periplasm]. Nitrite transport via diffusion (extracellular to periplasm), encoded by WP_004325393.1.
- Nitrate [extracellular space] <-> Nitrate [periplasm]. Nitrate transport via diffusion (extracellular to periplasm), encoded by WP_004325393.1.
- Oxaloacetate [extracellular space] <-> Oxaloacetate [periplasm]. Oxaloacetate transport via diffusion extracellular to periplasm (EC 5.3.2.2), encoded by WP_004325323.1.
- Octanoate (n-C8:0) [extracellular space] <-> Octanoate (n-C8:0) [periplasm]. Octanoate transport via diffusion (extracellular to periplasm), no gene assigned.
- Ornithine [extracellular space] <-> Ornithine [periplasm]. Ornithine transport via diffusion (extracellular to periplasm), no gene assigned.
- Phosphate [extracellular space] <-> Phosphate [periplasm]. Phosphate transport via diffusion (extracellular to periplasm), encoded by WP_004325393.1.
- Propionate (n-C3:0) [extracellular space] <-> Propionate (n-C3:0) [periplasm]. Propionate transport via diffusion, encoded by WP_004325393.1.
- L-Prolinylglycine [extracellular space] <-> L-Prolinylglycine [periplasm]. L-Prolinylglycine transport via diffusion (extracellular to periplasm), no gene assigned.
- Pyruvate [extracellular space] <-> Pyruvate [periplasm]. Pyruvate transport via diffusion (extracellular to periplasm), encoded by WP_004325393.1.
- Raffinose [extracellular space] <-> Raffinose [periplasm]. Raffinose transport transport via diffusion extracellular to periplasm, encoded by WP_004325323.1.
- L-Serine [extracellular space] <-> L-Serine [periplasm]. L-serine transport via diffusion (extracellular to periplasm), no gene assigned.
- Sulfite [extracellular space] <-> Sulfite [periplasm]. Sulfite transport via diffusion (extracellular to periplasm), encoded by WP_004325393.1.
- Sulfate [extracellular space] <-> Sulfate [periplasm]. Sulfate transport via diffusion (extracellular to periplasm), encoded by WP_004325393.1.
- Sulfoacetate [extracellular space] <-> Sulfoacetate [periplasm]. Sulfoaceate transport via diffusion (extracellular to periplasm), encoded by WP_004325393.1.
- Taurine [extracellular space] <-> Taurine [periplasm]. Taurine transport via diffusion (extracellular to periplasm), encoded by WP_004325393.1.
- Tetrathionate [extracellular space] <-> Tetrathionate [periplasm]. Tetrathionate transport via diffusion extracellular to periplasm, encoded by WP_004325323.1.
- L-Threonine [extracellular space] <-> L-Threonine [periplasm]. L-threonine transport via diffusion (extracellular to periplasm), no gene assigned.
- Trimethylamine N-oxide [extracellular space] <-> Trimethylamine N-oxide [periplasm]. Trimethylamine N-oxide transport via diffusion (extracellular to periplasm), no gene assigned.
- Trimethylamine [extracellular space] <-> Trimethylamine [periplasm]. Trimethylamine transport via diffusion (extracellular to periplasm), no gene assigned.
- Thiosulfate [extracellular space] <-> Thiosulfate [periplasm]. Thiosulfate transport via diffusion (extracellular to periplasm), encoded by WP_004325393.1.
- L-Valine [extracellular space] <-> L-Valine [periplasm]. L-valine transport via diffusion (extracellular to periplasm), encoded by WP_004325393.1.
- Zinc [extracellular space] <-> Zinc [periplasm]. Zinc (Zn+2) transport via diffusion (extracellular to periplasm), encoded by WP_004325393.1.